3-deoxy-D-manno-octulosonate biosynthesis in Pantoea coffeiphila

Class: Carbohydrate biosynthesis. Proteins placed by automatic annotation (unreviewed entries).

Sub-pathway: 3-deoxy-D-manno-octulosonate from D-ribulose 5-phosphate
Step 2 of 3: 3-deoxy-8-phosphooctulonate synthase (EC 2.5.1.55). Genes: kdsA (CQW29_19265, A0A2S9I7V9)
  D-arabinose 5-phosphate + phosphoenolpyruvate + H2O = 3-deoxy-alpha-D-manno-2-octulosonate-8-phosphate + phosphate [RHEA:14053]
Step 3 of 3: 3-deoxy-manno-octulosonate-8-phosphatase (EC 3.1.3.45). Genes: CQW29_11730 (A0A2S9IBH8)
  3-deoxy-alpha-D-manno-2-octulosonate-8-phosphate + H2O = 3-deoxy-alpha-D-manno-oct-2-ulosonate + phosphate [RHEA:11500]
